Organism: Anoxybacillus tengchongensis. Proteins placed by automatic annotation (unreviewed entries).

Sub-pathway: alpha-ribazole from 5,6-dimethylbenzimidazole
Step 1 of 2: nicotinate-nucleotide--dimethylbenzimidazole phosphoribosyltransferase (EC 2.4.2.21). Genes: cobT (HNQ82_001516, A0A7W9YS67)
  5,6-dimethylbenzimidazole + nicotinate beta-D-ribonucleotide = alpha-ribazole 5'-phosphate + nicotinate + H(+) [RHEA:11196]

Pathway: alpha-ribazole biosynthesis (nucleoside biosynthesis) in Anoxybacillus tengchongensis.
